A KEGG organism pathway
Organism: Draconibacterium orientale (Prokaryotes > Bacteria > Bacteroidota > Draconibacterium)
Genes are placed on KEGG's reference pathway by orthology. The organism may not use every step.

[Reaction sequence 1]
(1) D-Galacturonate <=> D-Tagaturonate (R01983, EC 5.3.1.12). Catalysed by glucuronate isomerase: FH5T_15275.
(2) D-Tagaturonate => D-Altronate. D-Altronate + NAD+ <=> D-Tagaturonate + NADH + H+ (R02555, EC 1.1.1.58). Catalysed by tagaturonate reductase: FH5T_12245.
(3) D-Altronate => 2-Dehydro-3-deoxy-D-gluconate. D-Altronate <=> 2-Dehydro-3-deoxy-D-gluconate + H2O (R01540, EC 4.2.1.7). Catalysed by altronate hydrolase: FH5T_12250.
(4) 2-Dehydro-3-deoxy-D-gluconate <=> 2-Dehydro-3-deoxy-6-phospho-D-gluconate. ATP + 2-Dehydro-3-deoxy-D-gluconate <=> ADP + 2-Dehydro-3-deoxy-6-phospho-D-gluconate (R01541, EC 2.7.1.45). Catalysed by 2-dehydro-3-deoxygluconokinase: FH5T_15280, FH5T_18295.
(5) 2-Dehydro-3-deoxy-6-phospho-D-gluconate <=> Pyruvate + D-Glyceraldehyde 3-phosphate. 2-Dehydro-3-deoxy-6-phospho-D-gluconate <=> D-Glyceraldehyde 3-phosphate + Pyruvate (R05605, EC 4.1.2.14). Catalysed by 2-dehydro-3-deoxyphosphogluconate aldolase / (4S)-4-hydroxy-2-oxoglutarate aldolase: FH5T_15285.

[Further reactions]
UDP-glucose <=> UDP-glucuronate. UDP-glucose + H2O + 2 NAD+ <=> UDP-glucuronate + 2 NADH + 2 H+ (R00286, EC 1.1.1.22). Catalysed by UDPglucose 6-dehydrogenase: FH5T_20830, FH5T_21415.
beta-D-Glucuronoside => D-Glucuronate. H2O + beta-D-Glucuronoside <=> D-Glucuronate + Alcohol (R01478, EC 3.2.1.31). Catalysed by beta-glucuronidase: FH5T_00940.
Xylitol <=> D-Xylulose. Xylitol + NAD+ <=> D-Xylulose + NADH + H+ (R01896, EC 1.1.1.14). Catalysed by L-iditol 2-dehydrogenase: FH5T_18265.
D-Xylulose <=> D-Xylulose 5-phosphate. ATP + D-Xylulose <=> ADP + D-Xylulose 5-phosphate (R01639, EC 2.7.1.17). Catalysed by xylulokinase: FH5T_14630.
Pectin => Pectate. Pectin + n H2O <=> n Methanol + Pectate (R02362, EC 3.1.1.11). Catalysed by pectinesterase: FH5T_00820, FH5T_00835.
D-Glucuronate <=> D-Fructuronate (R01482, EC 5.3.1.12). Catalysed by glucuronate isomerase: FH5T_15275.
D-Mannonate <=> 2-Dehydro-3-deoxy-D-gluconate. D-Mannonate <=> 2-Dehydro-3-deoxy-D-gluconate + H2O (R05606, EC 4.2.1.8). Catalysed by mannonate dehydratase: FH5T_02145.
L-Xylulose 1-phosphate <=> Glycerone phosphate + Glycolaldehyde (R01785, EC 4.1.2.19). Catalysed by rhamnulose-1-phosphate aldolase: FH5T_00920.
D-Xylose <=> D-Xylulose (R01432, EC 5.3.1.5). Catalysed by xylose isomerase: FH5T_14625.
5-Dehydro-4-deoxy-D-glucuronate <=> (4S)-4,6-Dihydroxy-2,5-dioxohexanoate (R04383, EC 5.3.1.17). Catalysed by 4-deoxy-L-threo-5-hexosulose-uronate ketol-isomerase: FH5T_01815.
4-Deoxy-L-threo-hex-4-enopyranuronate <=> 5-Dehydro-4-deoxy-D-glucuronate (R13196, EC 4.2.99.25). Catalysed by unsaturated pyranuronate lyase: FH5T_00780.
D-Tagaturonate <=> D-Fructuronate (R11624, EC 5.1.2.7). Catalysed by tagaturonate epimerase: FH5T_15270.
D-Ribulose 5-phosphate <=> D-Xylulose 5-phosphate (R01529, EC 5.1.3.1). Catalysed by ribulose-phosphate 3-epimerase: FH5T_13820.
D-Arabinose <=> D-Ribulose (R01577, EC 5.3.1.3). Catalysed by L-fucose/D-arabinose isomerase: fucI (FH5T_00930).
D-Ribulose <=> D-Ribulose 5-phosphate. ATP + D-Ribulose <=> ADP + D-Ribulose 5-phosphate (R01526, EC 2.7.1.16). Catalysed by L-ribulokinase: FH5T_00630.
D-Ribulose => D-Ribulose 1-phosphate. ATP + D-Ribulose <=> ADP + D-Ribulose 1-phosphate (R12695, EC 2.7.1.51). Catalysed by L-fuculokinase: FH5T_00925.
D-Ribulose 1-phosphate <=> Glycerone phosphate + Glycolaldehyde (R12696, EC 4.1.2.17). Catalysed by L-fuculose-phosphate aldolase: FH5T_01020.
L-Arabinose <=> L-Ribulose (R01761, EC 5.3.1.4). Catalysed by L-arabinose isomerase: FH5T_00645.
L-Ribulose <=> L-Ribulose 5-phosphate. ATP + L-Ribulose <=> ADP + L-Ribulose 5-phosphate (R02439, EC 2.7.1.16). Catalysed by L-ribulokinase: FH5T_00630.
L-Ribulose 5-phosphate <=> D-Xylulose 5-phosphate (R05850, EC 5.1.3.4). Catalysed by L-ribulose-5-phosphate 4-epimerase: araD (FH5T_00635).

This pathway is Pentose and glucuronate interconversions - Draconibacterium orientale.
KEGG pathway dori00040
Class: Metabolism > Carbohydrate metabolism

[Modules complete in this genome]
Galacturonate degradation, bacteria, galacturonate => pyruvate + glyceraldehyde-3P (M00631)
